Glutathione metabolism - Thermosipho melanesiensis
KEGG pathway tme00480
Organism: Thermosipho melanesiensis (Prokaryotes > Bacteria > Thermotogota > Thermosipho)
Projected from a reference pathway through KEGG orthologs, so not all of it need apply to this organism.
Class: Metabolism > Metabolism of other amino acids

Reactions
  L-Ornithine => Putrescine. L-Ornithine <=> Putrescine + CO2 (R00670, EC 4.1.1.17). Catalysed by ornithine decarboxylase: Tmel_1333.
  Putrescine => Spermidine. S-Adenosylmethioninamine + Putrescine <=> 5'-Methylthioadenosine + Spermidine (R01920, EC 2.5.1.16). Catalysed by spermidine synthase: Tmel_0570.
  Cadaverine => Aminopropylcadaverine. S-Adenosylmethioninamine + Cadaverine <=> 5'-Methylthioadenosine + Aminopropylcadaverine (R08359, EC 2.5.1.16). Catalysed by spermidine synthase: Tmel_0570.
